Organism: Ancylobacter aquaticus. Proteins placed by automatic annotation (unreviewed entries).

Sub-pathway: L-cysteine from L-serine
Step 1 of 2: serine O-acetyltransferase (EC 2.3.1.30). Genes: EV667_2583 (A0A4V2PJI2)
  L-serine + acetyl-CoA = O-acetyl-L-serine + CoA [RHEA:24560]

Pathway: L-cysteine biosynthesis (amino-acid biosynthesis) in Ancylobacter aquaticus.
